L-threonine degradation via oxydo-reductase pathway in Burkholderia singularis

Class: Amino-acid degradation. Proteins placed by automatic annotation (unreviewed entries).

Sub-pathway: glycine from L-threonine
Step 1 of 2: L-threonine 3-dehydrogenase (EC 1.1.1.103). Genes: tdh (WS67_09505, A0A118DPM0)
  L-threonine + NAD(+) = (2S)-2-amino-3-oxobutanoate + NADH + H(+) [RHEA:13161]
Step 2 of 2: glycine C-acetyltransferase (EC 2.3.1.29). Genes: kbl (WS67_09510, A0A124P9E7)
  glycine + acetyl-CoA = (2S)-2-amino-3-oxobutanoate + CoA [RHEA:20736]
